BMPR2
Organism: Homo sapiens

Predicted complexes listed under this subunit:
- BMPR2, ARMH4 [hu.MAP3]
- BMPR2, C1orf162, RNF11 [hu.MAP3]
- FGFR4, BMPR2, UNC5B, LRRIQ1 [hu.MAP3]
- ASNS, BMPR2, C1orf162, RNF11 [hu.MAP3]
- ELAPOR2, PROM1, BMPR2, ARMH4 [hu.MAP3]
- ELAPOR2, BMPR2, ARMH4 [hu.MAP2, hu.MAP3]
- BMPR1B, SMAD7, SMAD6, BMP2, BMP7, BMPR1A, BMPR2, TSC22D1, NHP2 [Compleat, NetworkBlast]